Transferases: transferring aldehyde or ketonic groups (EC 2.2) in the metabolic network rhea_NEIMB of Neisseria meningitidis serogroup B (strain ATCC BAA-335 / MC58)

- transaldolase: beta-D-fructose 6-phosphate + D-erythrose 4-phosphate <=> D-glyceraldehyde 3-phosphate + D-sedoheptulose 7-phosphate [generic compartment 1]. Genes: NMB0351. EC 2.2.1.2
- 1-deoxy-D-xylulose-5-phosphate synthase: D-glyceraldehyde 3-phosphate + H(+) + pyruvate <=> CO2 + 1-deoxy-D-xylulose 5-phosphate [generic compartment 1]. Genes: NMB1867. EC 2.2.1.7
